2508289.5 (emmamglass/ProbioticsAndWomensHealth): Selenocompound metabolism
Organism: Pandoraea commovens
7 reactions and 33 genes.
The model file names no subsystems; reactions are grouped by the subsystem or pathway that their identifiers have in BiGG, VMH, KEGG or MetaCyc, so a group may be only a fragment of its pathway.
The model names genes by KEGG entries, such as pox:MB84_10610. These are probably homologs, not this organism's own genes.

1. ATP:selenate adenylyltransferase, EC 2.7.7.4
   Selenate + ATP <-> Adenylylselenate + PPi  (cytosol)
   Genes: pox:MB84_10610 or oca:OCAR_7391 or lpy:FIV34_18400 or mno:Mnod_1799 or red:roselon_01984 or nmv:NITMOv2_0338 or anc:GBB76_10480 or pspu:NA29_22110 or taz:TREAZ_1731 or css:Cst_c01830 or ars:ADJ73_03155

2. Hydrogen selenide:NADP+ oxidoreductase, EC 1.8.1.-, 1.8.1.9
   Selenite + 3 NADPH + 4 H+ <-> 3 H2O + 3 NADP + Selenide  (cytosol)
   Genes: csta:CSTAT_08615 or chy:CHY_0560 or hlr:HALLA_16110 or mmin:MMIN_38450 or kyr:CVV65_05200 or pspu:NA29_21565 or vff:VITFI_CDS1211 or rhq:IM25_10240

3. Selenide,Water Dikinase, EC 2.7.9.3
   Selenide + H2O + ATP <-> Selenophosphate + Phosphate + AMP + H+  (cytosol)
   Genes: hne:HNE_2490 or pspu:NA29_10695 or abo:ABO_1725

4. Selenocysteine synthase, EC 2.9.1.1
   L-Seryl-tRNA(Sec) + Selenophosphate <-> L-Selenocysteinyl-tRNA(Sec) + Phosphate + 2 H+  (cytosol)
   Genes: pspu:NA29_20420

5. methaneselenol:NADP+ oxidoreductase, EC 1.8.1.9
   Methylselenic acid + 2 NADPH + 3 H+ <-> Methaneselenol + 2 H2O + 2 NADP  (cytosol)
   Genes: csta:CSTAT_08615 or chy:CHY_0560 or hlr:HALLA_16110 or mmin:MMIN_38450 or kyr:CVV65_05200 or pspu:NA29_21565 or vff:VITFI_CDS1211 or rhq:IM25_10240

6. Selenocystathionine L-homocysteine-lyase (deaminating), EC 4.4.1.8
   Selenocystathionine + H2O <-> NH3 + Pyruvate + Selenohomocysteine  (cytosol)
   Genes: pspu:NA29_14180 or pspu:NA29_04530 or pci:PCH70_24310 or panr:A7J50_2710

7. 5-methyltetrahydropteroyltri-L-glutamate:L-selenohomocysteine Se-methyltransferase, EC 2.1.1.13, 2.1.1.14
   Selenohomocysteine + 5-Methyltetrahydropteroyltri-L-glutamate <-> Selenomethionine + Tetrahydropteroyltri-L-glutamate  (cytosol)
   Genes: pspu:NA29_16560 or gry:D7I44_01340 or daa:AKL17_2636 or pox:MB84_06750 or pspu:NA29_08435 or pspu:NA29_06430

Genes: hne:HNE_2490, pspu:NA29_10695, abo:ABO_1725, pox:MB84_10610, oca:OCAR_7391, lpy:FIV34_18400, mno:Mnod_1799, red:roselon_01984, nmv:NITMOv2_0338, anc:GBB76_10480, pspu:NA29_22110, taz:TREAZ_1731, css:Cst_c01830, ars:ADJ73_03155, pspu:NA29_16560, gry:D7I44_01340, daa:AKL17_2636, pox:MB84_06750, pspu:NA29_08435, pspu:NA29_06430, csta:CSTAT_08615, chy:CHY_0560, hlr:HALLA_16110, mmin:MMIN_38450, kyr:CVV65_05200, pspu:NA29_21565, vff:VITFI_CDS1211, rhq:IM25_10240, pspu:NA29_14180, pspu:NA29_04530, pci:PCH70_24310, panr:A7J50_2710, pspu:NA29_20420